S-adenosyl-L-methionine biosynthesis in Pseudoduganella lutea

Class: Amino-acid biosynthesis. Proteins placed by automatic annotation (unreviewed entries).

Sub-pathway: S-adenosyl-L-methionine from L-methionine
Step 1 of 1: methionine adenosyltransferase (EC 2.5.1.6). Genes: metK (EWM63_11405, A0A4P6KWI5)
  L-methionine + ATP + H2O = S-adenosyl-L-methionine + phosphate + diphosphate [RHEA:21080]
